Fatty acid biosynthesis in Jeotgalibacillus salarius

Class: Lipid metabolism. Proteins placed by automatic annotation (unreviewed entries).

Member: beta-ketoacyl-[acyl-carrier-protein] synthase III (EC 2.3.1.180); branched-chain beta-ketoacyl-[acyl-carrier-protein] synthase (EC 2.3.1.300). Genes: fabH (E2626_14995, A0A4Y8LCT3)
  malonyl-[ACP] + acetyl-CoA + H(+) = 3-oxobutanoyl-[ACP] + CO2 + CoA [RHEA:12080]
  2-methylpropanoyl-CoA + malonyl-[ACP] + H(+) = 4-methyl-3-oxopentanoyl-[ACP] + CO2 + CoA [RHEA:42268]
  3-methylbutanoyl-CoA + malonyl-[ACP] + H(+) = 5-methyl-3-oxohexanoyl-[ACP] + CO2 + CoA [RHEA:42272]
  (2S)-2-methylbutanoyl-CoA + malonyl-[ACP] + H(+) = (4S)-4-methyl-3-oxohexanoyl-[ACP] + CO2 + CoA [RHEA:42276]
Member: 3-oxoacyl-[acyl-carrier-protein] reductase (EC 1.1.1.100). Genes: fabG (E2626_02685, A0A4Y8LI96)
  a (3R)-hydroxyacyl-[ACP] + NADP(+) = a 3-oxoacyl-[ACP] + NADPH + H(+) [RHEA:17397]
Member: beta-ketoacyl-[acyl-carrier-protein] synthase I (EC 2.3.1.41); beta-ketoacyl-[acyl-carrier-protein] synthase II (EC 2.3.1.179). Genes: fabF (E2626_15000, A0A4Y8L9L6)
  a fatty acyl-[ACP] + malonyl-[ACP] + H(+) = a 3-oxoacyl-[ACP] + holo-[ACP] + CO2 [RHEA:22836]
  (9Z)-hexadecenoyl-[ACP] + malonyl-[ACP] + H(+) = 3-oxo-(11Z)-octadecenoyl-[ACP] + holo-[ACP] + CO2 [RHEA:55040]
Other members. Genes: accB (E2626_16610, A0A4Y8L4P1), acpP (E2626_02690, A0A4Y8LP46)
